Sulfur relay system - Phreatobacter stygius
KEGG pathway pstg04122
Organism: Phreatobacter stygius (Prokaryotes > Bacteria > Alphaproteobacteria > Phreatobacter)
Projected from a reference pathway through KEGG orthologs, so not all of it need apply to this organism.
Class: Genetic Information Processing > Folding, sorting and degradation

## Interactions and regulation (reference wiring, genes placed by orthology)
E8M01_32735 [iscS] activates sseA/E8M01_24515 [TST].
E8M01_32735 [iscS] activates E8M01_28925 [tusA].
moaD binds moeB/E8M01_00935 [moeB].
moaD activates E8M01_03710 [MOCS2B].
E8M01_32735 [iscS] activates moeB/E8M01_00935 [moeB].

## Genes
mnmA (E8M01_05170): tRNA 2-thiouridine(34) synthase MnmA [K00566; EC 2.8.1.13]
E8M01_24515: sulfurtransferase [K01011; EC 2.8.1.1, 2.8.1.2]
sseA (E8M01_34105): 3-mercaptopyruvate sulfurtransferase [K01011; EC 2.8.1.1, 2.8.1.2]
thiS (E8M01_28410): sulfur carrier protein [K03154]
E8M01_03710: molybdenum cofactor biosynthesis protein MoaE [K03635; EC 2.8.1.12]
moaD (E8M01_11730): sulfur-carrier protein [K03636]
moaC (E8M01_31720): cyclic pyranopterin monophosphate synthase MoaC [K03637; EC 4.6.1.17]
moaA (E8M01_22265): GTP 3',8-cyclase MoaA [K03639; EC 4.1.99.22]
E8M01_11660: molybdopterin adenylyltransferase [K03831; EC 2.7.7.75]
E8M01_28925: sulfurtransferase TusA family protein [K04085; EC 2.8.1.-]
E8M01_32735: cysteine desulfurase [K04487; EC 2.8.1.7]
E8M01_00935: ThiF family adenylyltransferase [K21029; EC 2.7.7.80]
moeB (E8M01_11965): molybdopterin-synthase adenylyltransferase MoeB [K21029; EC 2.7.7.80]
